IMP biosynthesis via de novo pathway in Salibaculum griseiflavum

Class: Purine metabolism. Proteins placed by automatic annotation (unreviewed entries).

Sub-pathway: IMP from 5-formamido-1-(5-phospho-D-ribosyl)imidazole-4-carboxamide
Step 1 of 1: IMP cyclohydrolase (EC 3.5.4.10); phosphoribosylaminoimidazolecarboxamide formyltransferase (EC 2.1.2.3). Genes: purH (DFK10_12470, A0A2V1P1U4)
  IMP + H2O = 5-formamido-1-(5-phospho-D-ribosyl)imidazole-4-carboxamide [RHEA:18445]
  (6R)-10-formyltetrahydrofolate + 5-amino-1-(5-phospho-beta-D-ribosyl)imidazole-4-carboxamide = 5-formamido-1-(5-phospho-D-ribosyl)imidazole-4-carboxamide + (6S)-5,6,7,8-tetrahydrofolate [RHEA:22192]

Sub-pathway: N(1)-(5-phospho-D-ribosyl)glycinamide from 5-phospho-alpha-D-ribose 1-diphosphate
Step 1 of 2: amidophosphoribosyltransferase (EC 2.4.2.14). Genes: purF (DFK10_10645, A0A2V1P2J9)
  5-phospho-beta-D-ribosylamine + L-glutamate + diphosphate = 5-phospho-alpha-D-ribose 1-diphosphate + L-glutamine + H2O [RHEA:14905]
Step 2 of 2: phosphoribosylamine--glycine ligase (EC 6.3.4.13). Genes: purD (DFK10_07285, A0A2V1P434)
  5-phospho-beta-D-ribosylamine + glycine + ATP = N(1)-(5-phospho-beta-D-ribosyl)glycinamide + ADP + phosphate + H(+) [RHEA:17453]

Sub-pathway: N(2)-formyl-N(1)-(5-phospho-D-ribosyl)glycinamide from N(1)-(5-phospho-D-ribosyl)glycinamide (10-formyl THF route)
Step 1 of 1: phosphoribosylglycinamide formyltransferase 1 (EC 2.1.2.2). Genes: purN (DFK10_02665, A0A2V1P8M2)
  N(1)-(5-phospho-beta-D-ribosyl)glycinamide + (6R)-10-formyltetrahydrofolate = N(2)-formyl-N(1)-(5-phospho-beta-D-ribosyl)glycinamide + (6S)-5,6,7,8-tetrahydrofolate + H(+) [RHEA:15053]

Sub-pathway: 5-amino-1-(5-phospho-D-ribosyl)imidazole from N(2)-formyl-N(1)-(5-phospho-D-ribosyl)glycinamide
Step 1 of 2: phosphoribosylformylglycinamidine synthase (EC 6.3.5.3). Genes: purL (DFK10_07050, A0A2V1P4U8), purS (DFK10_02610, A0A2V1P6M2)
  N(2)-formyl-N(1)-(5-phospho-beta-D-ribosyl)glycinamide + L-glutamine + ATP + H2O = 2-formamido-N(1)-(5-O-phospho-beta-D-ribosyl)acetamidine + L-glutamate + ADP + phosphate + H(+) [RHEA:17129]
Step 1 of 2: phosphoribosylformylglycinamidine synthase (EC 6.3.5.3); glutaminase (EC 3.5.1.2). Genes: purQ (DFK10_02595, A0A2V1P6N5)
  N(2)-formyl-N(1)-(5-phospho-beta-D-ribosyl)glycinamide + L-glutamine + ATP + H2O = 2-formamido-N(1)-(5-O-phospho-beta-D-ribosyl)acetamidine + L-glutamate + ADP + phosphate + H(+) [RHEA:17129]
  L-glutamine + H2O = L-glutamate + NH4(+) [RHEA:15889]
Step 2 of 2: phosphoribosylformylglycinamidine cyclo-ligase (EC 6.3.3.1). Genes: purM (DFK10_02670, A0A2V1P6R9)
  2-formamido-N(1)-(5-O-phospho-beta-D-ribosyl)acetamidine + ATP = 5-amino-1-(5-phospho-beta-D-ribosyl)imidazole + ADP + phosphate + H(+) [RHEA:23032]

Sub-pathway: 5-amino-1-(5-phospho-D-ribosyl)imidazole-4-carboxylate from 5-amino-1-(5-phospho-D-ribosyl)imidazole (N5-CAIR route)
Step 1 of 2: 5-(carboxyamino)imidazole ribonucleotide synthase (EC 6.3.4.18). Genes: purK (DFK10_05820, A0A2V1P5G5)
  5-amino-1-(5-phospho-beta-D-ribosyl)imidazole + hydrogencarbonate + ATP = 5-carboxyamino-1-(5-phospho-D-ribosyl)imidazole + ADP + phosphate + 2 H(+) [RHEA:19317]
Step 2 of 2: 5-(carboxyamino)imidazole ribonucleotide mutase (EC 5.4.99.18). Genes: purE (DFK10_05825, A0A2V1P7B8)
  5-carboxyamino-1-(5-phospho-D-ribosyl)imidazole + H(+) = 5-amino-1-(5-phospho-D-ribosyl)imidazole-4-carboxylate [RHEA:13193]

Sub-pathway: 5-amino-1-(5-phospho-D-ribosyl)imidazole-4-carboxamide from 5-amino-1-(5-phospho-D-ribosyl)imidazole-4-carboxylate
Step 1 of 2: phosphoribosylaminoimidazolesuccinocarboxamide synthase (EC 6.3.2.6). Genes: purC (DFK10_02615, A0A2V1P8L0)
  5-amino-1-(5-phospho-D-ribosyl)imidazole-4-carboxylate + L-aspartate + ATP = (2S)-2-[5-amino-1-(5-phospho-beta-D-ribosyl)imidazole-4-carboxamido]succinate + ADP + phosphate + 2 H(+) [RHEA:22628]
Step 2 of 2: adenylosuccinate lyase (EC 4.3.2.2). Genes: DFK10_03390 (A0A2V1PBD0)
  (2S)-2-[5-amino-1-(5-phospho-beta-D-ribosyl)imidazole-4-carboxamido]succinate = 5-amino-1-(5-phospho-beta-D-ribosyl)imidazole-4-carboxamide + fumarate [RHEA:23920]
  N(6)-(1,2-dicarboxyethyl)-AMP = fumarate + AMP [RHEA:16853]
